L-lysine biosynthesis via DAP pathway in Cuneatibacter caecimuris

Class: Amino-acid biosynthesis. Proteins placed by automatic annotation (unreviewed entries).

Sub-pathway: (S)-tetrahydrodipicolinate from L-aspartate
Step 1 of 4: aspartate kinase (EC 2.7.2.4). Genes: EV209_2816 (A0A4Q7NZR6), EV209_2062 (A0A4Q7PJD5)
  L-aspartate + ATP = 4-phospho-L-aspartate + ADP [RHEA:23776]
Step 3 of 4: 4-hydroxy-tetrahydrodipicolinate synthase (EC 4.3.3.7). Genes: dapA (EV209_2828, A0A4V2F5G7)
  L-aspartate 4-semialdehyde + pyruvate = (2S,4S)-4-hydroxy-2,3,4,5-tetrahydrodipicolinate + H2O + H(+) [RHEA:34171]
Step 4 of 4: 4-hydroxy-tetrahydrodipicolinate reductase (EC 1.17.1.8). Genes: dapB (EV209_2827, A0A4Q7P0G4)
  (S)-2,3,4,5-tetrahydrodipicolinate + NADP(+) + H2O = (2S,4S)-4-hydroxy-2,3,4,5-tetrahydrodipicolinate + NADPH + H(+) [RHEA:35331]
  (S)-2,3,4,5-tetrahydrodipicolinate + NAD(+) + H2O = (2S,4S)-4-hydroxy-2,3,4,5-tetrahydrodipicolinate + NADH + H(+) [RHEA:35323]

Sub-pathway: LL-2,6-diaminopimelate from (S)-tetrahydrodipicolinate (aminotransferase route)
Step 1 of 1: LL-diaminopimelate aminotransferase (EC 2.6.1.83). Genes: dapL (EV209_1002, A0A4Q7PPR9)
  (2S,6S)-2,6-diaminopimelate + 2-oxoglutarate = (S)-2,3,4,5-tetrahydrodipicolinate + L-glutamate + H2O + H(+) [RHEA:23988]

Sub-pathway: DL-2,6-diaminopimelate from LL-2,6-diaminopimelate
Step 1 of 1: diaminopimelate epimerase (EC 5.1.1.7). Genes: dapF (EV209_0703, A0A4Q7PNQ4)
  (2S,6S)-2,6-diaminopimelate = meso-2,6-diaminopimelate [RHEA:15393]
